Transport, plasma membrane (Nucleotides) in Aspergillus oryzae
Subsystem of pAo_NRRL_35890 (panAsp-GEM), a genome-scale metabolic model of Aspergillus oryzae. It holds 4 reactions and 2 genes.

reaction | equation | compartment | EC | gene rule | PMID
Uracil permease | uracil [extracellular] => uracil [cytoplasm] | several | - | cluster_6815 | -
Purine-cytosine permease | cytosine [extracellular] => cytosine [cytoplasm] | several | - | cluster_3674 | -
Purine-cytosine permease | adenine [extracellular] => adenine [cytoplasm] | several | - | cluster_3674 | -
Purine-cytosine permease | guanine [extracellular] => guanine [cytoplasm] | several | - | cluster_3674 | -